MapMan bin: Protein modification > protein folding and quality control > NAC ribosome-associated chaperone complex
Species: Galdieria sulphuraria
Database: MapMan bin assignment (Mercator4 X4, Ensembl Plants 39)
Identifier: 18.13.3
Parent bin: Protein modification > protein folding and quality control
Child terms with annotated genes: Protein modification > protein folding and quality control > NAC ribosome-associated chaperone complex > alpha subunit (1); Protein modification > protein folding and quality control > NAC ribosome-associated chaperone complex > beta subunit (1)

Protein modification > protein folding and quality control > NAC ribosome-associated chaperone complex > alpha subunit (1):
Gasu_49770

Protein modification > protein folding and quality control > NAC ribosome-associated chaperone complex > beta subunit (1):
- Gasu_08600 (nascent polypeptide-associated complex subunit beta)
